MapMan bin: Protein biosynthesis > organelle machinery > translation termination > peptide chain release factor (PrfA)
Species: Asparagus officinalis
Database: MapMan bin assignment (PLAZA 5.0)
Identifier: 17.7.5.1
Parent bin: Protein biosynthesis > organelle machinery > translation termination

Genes assigned to this bin (2):
- evm.TU.AsparagusV1_02.2109.V1.1
- evm.TU.AsparagusV1_07.1099.V1.1
